Pentose phosphate pathway in Agromyces aureus AR33

Genome GCF_001660485.1 (Actinomycetota); 7 of 8 orthologous groups present.

- Zwf, Glucose-6-phosphate dehydrogenase (COG0364; EC 1.1.1.49): ATC03_RS09745 (WP_067876211.1, 513 aa)
- Pgl, 6-phosphogluconolactonase (COG0363; EC 3.1.1.31): ATC03_RS05950 (WP_067874322.1, 261 aa), ATC03_RS09735 (WP_067876205.1, 256 aa)
- Gnd, 6-phosphogluconate dehydrogenase (COG0362; EC 1.1.1.44): ATC03_RS06825 (WP_074401136.1, 485 aa)
- Rpe, Ribulose-5-phosphate 3-epimerase (COG0036; EC 5.1.3.1): ATC03_RS09570 (WP_067876110.1, 231 aa)
- RpiB, Ribose 5-phosphate isomerase B (COG0698; EC 5.3.1.6): ATC03_RS09130 (WP_067875911.1, 168 aa)
- TktA, Transketolase (COG0021; EC 2.2.1.1): ATC03_RS09760 (WP_067876221.1, 697 aa)
- TalB, Transaldolase (COG0176; EC 2.2.1.2): ATC03_RS09755 (WP_067876217.1, 369 aa)
Not found in this genome: RpiA (COG0120)
